Pathway: ABC transporters - Hymenobacter sedentarius
KEGG pathway hyg02010
Organism: Hymenobacter sedentarius (Prokaryotes > Bacteria > Bacteroidota > Hymenobacter)
Projected from a reference pathway through KEGG orthologs, so not all of it need apply to this organism.
Class: Environmental Information Processing > Membrane transport

Interactions and regulation (reference wiring, genes placed by orthology)
- Lipoprotein is linked to the complex of AUC43_17800 [lolD] + AUC43_05195 [lolC_E_F]/AUC43_16840 [lolC_E_F] (relation type not given).
- Lipopolysaccharide is linked to the complex of AUC43_04345 [lptB]/AUC43_11530 [lptB] + AUC43_00245 [lptG] + AUC43_14660 [lptF] (relation type not given).
- Heme is linked to the complex of AUC43_01445 [ccmB] + AUC43_01450 [ccmC] (relation type not given).
- Betaine/Choline/L-Proline is linked to the complex of AUC43_02950 [opuA] + AUC43_02955 [opuC] (relation type not given).
- Phospholipid is linked to the complex of AUC43_12755 [mlaF]/AUC43_17670 [mlaF] + AUC43_12750 [mlaE]/AUC43_17665 [mlaE] + AUC43_09945 [mlaD]/AUC43_17675 [mlaD] (relation type not given).

Genes
- AUC43_02955: ABC transporter permease [K05845]
- AUC43_02950: glycine/betaine ABC transporter ATP-binding protein [K05847; EC 7.6.2.9]
- AUC43_09945: hypothetical protein [K02067]
- AUC43_17675: hypothetical protein [K02067]
- AUC43_12750: ABC transporter permease [K02066]
- AUC43_17665: ABC transporter permease [K02066]
- AUC43_12755: ABC transporter ATP-binding protein [K02065]
- AUC43_17670: ABC transporter ATP-binding protein [K02065]
- AUC43_05195: hypothetical protein [K09808]
- AUC43_16840: ABC transporter permease [K09808]
- AUC43_17800: lipoprotein ABC transporter ATP-binding protein [K09810; EC 7.6.2.-]
- AUC43_01450: ABC transporter permease [K02195]
- AUC43_01445: ABC transporter permease [K02194]
- AUC43_14660: permease [K07091]
- AUC43_00245: permease [K11720]
- AUC43_04345: LPS export ABC transporter ATP-binding protein [K06861; EC 7.5.2.5]
- AUC43_11530: hypothetical protein [K06861; EC 7.5.2.5]
- AUC43_10730: cell division protein [K09811]
- AUC43_12635: phosphonate ABC transporter ATP-binding protein [K09812]
- AUC43_01810: antibiotic ABC transporter ATP-binding protein [K11085; EC 7.5.2.6]
- AUC43_04160: ABC transporter [K18889]
- AUC43_04115: antibiotic ABC transporter ATP-binding protein [K18890]
